CTP biosynthesis via salvage pathway in Peucedramus taeniatus

Class: Pyrimidine metabolism. Proteins placed by automatic annotation (unreviewed entries).

Sub-pathway: CTP from cytidine
Step 1 of 3: uridine/cytidine kinase (EC 2.7.1.48). Genes: Uck1 (PEUTAE_R11912, A0A852F2Y4), Uck2 (PEUTAE_R07361, A0A852FPJ8)
  uridine + ATP = UMP + ADP + H(+) [RHEA:16825]
  cytidine + ATP = CMP + ADP + H(+) [RHEA:24674]
Step 1 of 3: uridine/cytidine kinase (EC 2.7.1.48). Genes: Uckl1_0 (PEUTAE_R04656, A0A852EZT4)
  cytidine + ATP = CMP + ADP + H(+) [RHEA:24674]
  uridine + ATP = UMP + ADP + H(+) [RHEA:16825]
